EMBL GEMs Vagococcus teuberi DSM 21459: Membrane Lipid Metabolism
Organism: Vagococcus teuberi DSM 21459
30 reactions and 10 genes.
The model file names no subsystems; reactions are grouped by the subsystem or pathway that their identifiers have in BiGG, VMH, KEGG or MetaCyc, so a group may be only a fragment of its pathway.

reaction | equation | compartment | EC | gene rule | PMID
Acetyl-CoA C-acetyltransferase | 2 Acetyl-CoA <=> Acetoacetyl-CoA + CoA | cytosol | 2.3.1.9 | WP_071457417.1 | -
3-hydroxyacyl-CoA dehydrogenase (acetoacetyl-CoA) | Acetoacetyl-CoA + H+ + NADH <=> (S)-3-Hydroxybutanoyl-CoA + NAD+ | cytosol | 1.1.1.35 | - | -
3-hydroxyacyl-CoA dehydratase (3-hydroxybutanoyl-CoA) | (S)-3-Hydroxybutanoyl-CoA <=> Crotonoyl-CoA + H2O | cytosol | 4.2.1.55 | WP_071457414.1 | -
Acetyl-CoA C-acyltransferase (butanoyl-CoA) (r) | Acetyl-CoA + Butanoyl-CoA <=> 3-Oxohexanoyl-CoA + CoA | cytosol | 2.3.1.9 | WP_071457417.1 | -
3-hydroxyacyl-CoA dehydrogenase (3-oxohexanoyl-CoA) | 3-Oxohexanoyl-CoA + H+ + NADH <=> (S)-3-Hydroxyhexanoyl-CoA + NAD+ | cytosol | 1.1.1.35 | - | -
3-hydroxyacyl-CoA dehydratase (3-hydroxyhexanoyl-CoA) | (S)-3-Hydroxyhexanoyl-CoA <=> H2O + Trans-Hex-2-enoyl-CoA | cytosol | 4.2.1.74 | WP_071457414.1 | -
Acetyl-CoA C-acyltransferase (hexanoyl-CoA) (r) | Acetyl-CoA + Hexanoyl-CoA (n-C6:0CoA) <=> 3-Oxooctanoyl-CoA + CoA | cytosol | 2.3.1.9 | - | -
3-hydroxyacyl-CoA dehydrogenase (3-oxooctanoyl-CoA) | 3-Oxooctanoyl-CoA + H+ + NADH <=> (S)-3-Hydroxyoctanoyl-CoA + NAD+ | cytosol | 1.1.1.35 | - | -
3-hydroxyacyl-CoA dehydratase (3-hydroxyoctanoyl-CoA) | (S)-3-Hydroxyoctanoyl-CoA <=> H2O + Trans-Oct-2-enoyl-CoA | cytosol | 4.2.1.74 | WP_071457414.1 | -
Acyl-CoA dehydrogenase (octanoyl-CoA) | FAD + Octanoyl-CoA (n-C8:0CoA) <=> FADH2 + Trans-Oct-2-enoyl-CoA | cytosol | 1.3.99.3 | - | -
Acetyl-CoA C-acyltransferase (octanoyl-CoA) (r) | Acetyl-CoA + Octanoyl-CoA (n-C8:0CoA) <=> 3-Oxodecanoyl-CoA + CoA | cytosol | 2.3.1.9 | - | -
3-hydroxyacyl-CoA dehydrogenase (3-oxodecanoyl-CoA) | 3-Oxodecanoyl-CoA + H+ + NADH <=> (S)-3-Hydroxydecanoyl-CoA + NAD+ | cytosol | 1.1.1.35 | - | -
3-hydroxyacyl-CoA dehydratase (3-hydroxydecanoyl-CoA) | (S)-3-Hydroxydecanoyl-CoA <=> Trans-Dec-2-enoyl-CoA + H2O | cytosol | 4.2.1.74 | WP_071457414.1 | -
Acyl-CoA dehydrogenase (decanoyl-CoA) | Decanoyl-CoA (n-C10:0CoA) + FAD <=> Trans-Dec-2-enoyl-CoA + FADH2 | cytosol | 1.3.99.3 | - | -
Acetyl-CoA C-acyltransferase (dodecanoyl-CoA) (r) | Acetyl-CoA + Dodecanoyl-CoA (n-C12:0CoA) <=> 3-Oxotetradecanoyl-CoA + CoA | cytosol | 2.3.1.9 | - | -
3-hydroxyacyl-CoA dehydrogenase (3-oxotetradecanoyl-CoA) | 3-Oxotetradecanoyl-CoA + H+ + NADH <=> (S)-3-Hydroxytetradecanoyl-CoA + NAD+ | cytosol | 1.1.1.35 | - | -
3-hydroxyacyl-CoA dehydratase (3-hydroxytetradecanoyl-CoA) | (S)-3-Hydroxytetradecanoyl-CoA <=> H2O + Trans-Tetradec-2-enoyl-CoA | cytosol | 4.2.1.74 | WP_071457414.1 | -
Acyl-CoA dehydrogenase (tetradecanoyl-CoA) | FAD + Tetradecanoyl-CoA (n-C14:0CoA) <=> FADH2 + Trans-Tetradec-2-enoyl-CoA | cytosol | 1.3.99.3 | - | -
3-cis-2-trans-enoyl-CoA isomerase | Tetradecenoyl-CoA (n-C14:1CoA) <=> Trans-Tetradec-2-enoyl-CoA | cytosol | 5.3.3.8 | WP_071457414.1 | -
Acetyl-CoA carboxylase | Acetyl-CoA + ATP + Bicarbonate => ADP + H+ + Malonyl-CoA + Phosphate | cytosol | 6.4.1.2 | WP_071457002.1 and WP_071457003.1 and WP_071457004.1 and WP_071457006.1 | -
Malonyl-CoA-ACP transacylase | Acyl carrier protein + Malonyl-CoA <=> CoA + Malonyl-[acyl-carrier protein] | cytosol | 2.3.1.86 | WP_071456058.1 and WP_071457009.1 | -
Beta-ketoacyl-ACP synthase | Acetyl-ACP + H+ + Malonyl-[acyl-carrier protein] => Acyl carrier protein + Acetoacetyl-ACP + CO2 | cytosol | 2.3.1.86 | WP_071457007.1 or WP_071457012.1 | -
Acetyl-CoA ACP transacylase | Acyl carrier protein + Acetyl-CoA <=> Acetyl-ACP + CoA | cytosol | 2.3.1.86 | WP_071457012.1 or (WP_071456058.1 and WP_071457012.1) | -
Beta-ketoacyl-ACP synthase (2) | Acetyl-CoA + H+ + Malonyl-[acyl-carrier protein] => Acetoacetyl-ACP + CO2 + CoA | cytosol | 2.3.1.180 | WP_071457012.1 | -
Malonyl-ACP decarboxylase | H+ + Malonyl-[acyl-carrier protein] => Acetyl-ACP + CO2 | cytosol | 4.1.1.87 | WP_071457012.1 | -
Acyl-CoA dehydrogenase (octadecanoyl-CoA) | FAD + Stearoyl-CoA (n-C18:0CoA) <=> FADH2 + Trans-Octadec-2-enoyl-CoA | cytosol | - | - | -
3-cis-2-trans-enoyl-CoA isomerase | Octadecenoyl-CoA (n-C18:1CoA) <=> Trans-Octadec-2-enoyl-CoA | cytosol | 5.3.3.8 | WP_071457414.1 | -
3-cis-2-trans-enoyl-CoA isomerase | Hexadecenoyl-CoA (n-C16:1CoA) <=> Trans-Hexadec-2-enoyl-CoA | cytosol | 5.3.3.8 | WP_071457414.1 | -
3-hydroxyacyl-CoA dehydratase (3-hydroxyhexadecanoyl-CoA) | (S)-3-Hydroxyhexadecanoyl-CoA <=> H2O + Trans-Hexadec-2-enoyl-CoA | cytosol | 4.2.1.74 | WP_071457414.1 | -
3-hydroxyacyl-CoA dehydrogenase (3-oxohexadecanoyl-CoA) | (S)-3-Hydroxyhexadecanoyl-CoA + NAD+ => 3-Oxohexadecanoyl-CoA + H+ + NADH | cytosol | 1.1.1.35 | - | -